# Tyrosine metabolism - Paenibacillus polysaccharolyticus WG01
KEGG pathway ppos00350
Organism: Paenibacillus polysaccharolyticus WG01
Projected from a reference pathway through KEGG orthologs, so not all of it need apply to this organism.
Only part of this genome's gene assignments is listed here.
Class: Metabolism > Amino acid metabolism

## Reactions
L-Tyrosine <=> 3-(4-Hydroxyphenyl)pyruvate. L-Tyrosine + 2-Oxoglutarate <=> 3-(4-Hydroxyphenyl)pyruvate + L-Glutamate (R00734, EC 2.6.1.9). Catalysed by histidinol-phosphate aminotransferase: hisC (ACBP56_34880).
